PERK regulates gene expression

Organism: Dictyostelium discoideum
Source: Reactome R-DDI-381042; GO: PERK-mediated unfolded protein response (GO:0036499)

Inferred computationally, by protein orthology, from the curated human pathway; names of forms and residue numbers follow that pathway's proteins.

References, PMID: 18048764, 17956313, 18038217, 18436705

Parent pathway: Unfolded Protein Response (UPR)

Steps in order:

Step 1. Dimerization of PERK
Equation: 2 Homologues of EIF2AK3 -> PERK dimer
Compartment: endoplasmic reticulum membrane
Where:
  Homologues of EIF2AK3 = any of EIF2AK3 (DDB_G0283301), EIF2AK3 (DDB_G0269628)
  PERK dimer = complex of 2 Homologues of EIF2AK3
References, PMID: 17956313, 11907036
Leads to: step 2

Step 2. EIF2AK3 (PERK) phosphorylates EIF2S1 (eIF2-alpha)Phosphorylation of eIF2-alpha by PERK
Equation: EIF2S1:EIF2S2:EIF2S3 + ATP -> p-S52-EIF2S1:EIF2S2:EIF2S3 + ADP
Compartment: cytosol
Catalyst: PERK dimer [endoplasmic reticulum membrane], protein serine/threonine kinase activity (EC 2.7.11.-)
Where:
  EIF2S1:EIF2S2:EIF2S3 = complex of EIF2S2, EIF2S3, EIF2S1
  p-S52-EIF2S1:EIF2S2:EIF2S3 = complex of phospho-eif2s1, EIF2S2, EIF2S3
  phospho-eif2s1: with O-phospho-L-serine at 52
References, PMID: 18664456, 10026192, 17956313, 12370288, 11907036, 16288713

Genes (5): DDB_G0269628, DDB_G0283301, eif2s1, eif2s2, eif2s3